Organism: Mus musculus (translated from human by orthology)

Regulation collected from pathway and interaction resources:
Rlim (E3 ubiquitin-protein ligase RLIM) inhibits [this gene product] [DOMINO, HPRD, SIGNOR, SPIKE; PMID 11882901, 10431247]
Foxp3 (Forkhead box protein P3) regulates transcription of [this gene product] [HTRIdb; PMID 20554955]
Binding partners, no direction known: Lmo3 [DIP, HINT, HuRI; PMID 18330356]; Lmo4 [DIP, HINT, HPRD, HuRI, IntAct, Lit-BM-17, SPIKE; PMID 11751867, 18330356, 15231748, 20211142, 32296183]; Ssbp3 [DIP, HINT; PMID 18330356]; Tsnax [DIP, HINT, HuRI, IntAct; PMID 18330356, 32296183]

Target: Ldb2
Identifier: O55203
Protein name: LIM domain-binding protein 2